# Glutathione metabolism - Streptomyces luomodiensis
KEGG pathway sluo00480
Organism: Streptomyces luomodiensis (Prokaryotes > Bacteria > Actinomycetota > Streptomyces)
Genes are placed on KEGG's reference pathway by orthology. The organism may not use every step.
Class: Metabolism > Metabolism of other amino acids

Glutathione biosynthesis, glutamate => glutathione (module M00118, complete in this genome)
(1) L-Glutamate => gamma-L-Glutamyl-L-cysteine. ATP + L-Glutamate + L-Cysteine <=> ADP + Orthophosphate + gamma-L-Glutamyl-L-cysteine (R00894, EC 6.3.2.2). Catalysed by glutamate---cysteine ligase: egtA (PS467_03450).
(2) gamma-L-Glutamyl-L-cysteine => Glutathione. ATP + gamma-L-Glutamyl-L-cysteine + Glycine <=> ADP + Orthophosphate + Glutathione (R00497, EC 6.3.2.3). Catalysed by glutathione synthase: gshB (PS467_34140).

Further reactions
* 5-Oxoproline => L-Glutamate. ATP + 5-Oxoproline + 2 H2O <=> ADP + Orthophosphate + L-Glutamate (R00251, EC 3.5.2.9). Catalysed by 5-oxoprolinase (ATP-hydrolysing): PS467_06750; 5-oxoprolinase (ATP-hydrolysing) subunit A: PS467_06730, PS467_36985, PS467_39935.
* Glutathione => Glutathione disulfide. Hydrogen peroxide + 2 Glutathione <=> Glutathione disulfide + 2 H2O (R00274, EC 1.11.1.9). Catalysed by glutathione peroxidase: PS467_04750.
* Glutathione => Cys-Gly + L-Glutamate. Glutathione + H2O <=> Cys-Gly + L-Glutamate (R00494, EC 3.4.19.13). Catalysed by gamma-glutamyltranspeptidase / glutathione hydrolase: PS467_08470, PS467_24895, PS467_25895, ggt (PS467_31535).
* Cys-Gly => Glycine + L-Cysteine. Cys-Gly + H2O <=> L-Cysteine + Glycine (R00899, EC 3.4.11.1, 3.4.11.2). Catalysed by leucyl aminopeptidase: PS467_12580; aminopeptidase N: pepN (PS467_11855), pepN (PS467_15185), pepN (PS467_15205).
* Glutathione + L-Amino acid => (5-L-Glutamyl)-L-amino acid + Cys-Gly. Glutathione + L-Amino acid <=> Cys-Gly + (5-L-Glutamyl)-L-amino acid (R01262, EC 2.3.2.2). Catalysed by gamma-glutamyltranspeptidase / glutathione hydrolase: PS467_08470, PS467_24895, PS467_25895, ggt.
* RX + Glutathione => R-S-Glutathione. RX + Glutathione <=> Halide + R-S-Glutathione (R03522, EC 2.5.1.18). Catalysed by glutathione S-transferase: PS467_01205.
* R-S-Glutathione => R-S-Cysteinylglycine + L-Glutamate. R-S-Glutathione + H2O <=> R-S-Cysteinylglycine + L-Glutamate (R03916, EC 2.3.2.2). Catalysed by gamma-glutamyltranspeptidase / glutathione hydrolase: PS467_08470, PS467_24895, PS467_25895, ggt.
* R-S-Cysteinylglycine => S-Substituted L-cysteine + Glycine. R-S-Cysteinylglycine + H2O <=> S-Substituted L-cysteine + Glycine (R04951, EC 3.4.11.1, 3.4.11.2). Catalysed by leucyl aminopeptidase: PS467_12580; aminopeptidase N: pepN.
* NADP+ => NADPH. Isocitrate + NADP+ <=> 2-Oxoglutarate + CO2 + NADPH + H+ (R00267, EC 1.1.1.42). Catalysed by isocitrate dehydrogenase: PS467_33345.
* NADP+ => NADPH. 6-Phospho-D-gluconate + NADP+ <=> D-Ribulose 5-phosphate + CO2 + NADPH + H+ (R01528, EC 1.1.1.44). Catalysed by 6-phosphogluconate dehydrogenase: gndA (PS467_03735), gnd (PS467_21320).
* NADP+ => NADPH. beta-D-Glucose 6-phosphate + NADP+ <=> D-Glucono-1,5-lactone 6-phosphate + NADPH + H+ (R02736, EC 1.1.1.363, 1.1.1.49). Catalysed by glucose-6-phosphate 1-dehydrogenase: zwf (PS467_11485).
* Putrescine => Spermidine. S-Adenosylmethioninamine + Putrescine <=> 5'-Methylthioadenosine + Spermidine (R01920, EC 2.5.1.16). Catalysed by spermidine synthase: PS467_22165.
* Cadaverine => Aminopropylcadaverine. S-Adenosylmethioninamine + Cadaverine <=> 5'-Methylthioadenosine + Aminopropylcadaverine (R08359, EC 2.5.1.16). Catalysed by spermidine synthase: PS467_22165.

Modules complete in this genome
* Glutathione biosynthesis, glutamate => glutathione (M00118)
